Protoporphyrin-IX biosynthesis in Anopheles epiroticus

Class: Porphyrin-containing compound metabolism. Proteins placed by automatic annotation (unreviewed entries).

Sub-pathway: 5-aminolevulinate from glycine
Step 1 of 1: 5-aminolevulinate synthase (EC 2.3.1.37). Genes: AEPI003915 (A0A182PAG1)
  succinyl-CoA + glycine + H(+) = 5-aminolevulinate + CO2 + CoA [RHEA:12921]

Sub-pathway: coproporphyrinogen-III from 5-aminolevulinate
Step 1 of 4: porphobilinogen synthase (EC 4.2.1.24). Genes: AEPI007017 (A0A182PJA3)
  2 5-aminolevulinate = porphobilinogen + 2 H2O + H(+) [RHEA:24064]
Step 3 of 4: uroporphyrinogen-III synthase (EC 4.2.1.75). Genes: AEPI001961 (A0A182P4X4)
  hydroxymethylbilane = uroporphyrinogen III + H2O [RHEA:18965]
Step 4 of 4: uroporphyrinogen decarboxylase (EC 4.1.1.37). Genes: AEPI008692 (A0A182PP13)
  uroporphyrinogen III + 4 H(+) = coproporphyrinogen III + 4 CO2 [RHEA:19865]

Sub-pathway: protoporphyrin-IX from protoporphyrinogen-IX
Step 1 of 1: protoporphyrinogen oxidase (EC 1.3.3.4). Genes: AEPI010437 (A0A182PU01)
  protoporphyrinogen IX + 3 O2 = protoporphyrin IX + 3 H2O2 [RHEA:25576]

Not placed at a step:
Other members. Genes: AEPI002110 (A0A182P5C0), AEPI002342 (A0A182P601)
